Pathway: Streptomycin biosynthesis - Truepera radiovictrix
KEGG pathway tra00521
Organism: Truepera radiovictrix (Prokaryotes > Bacteria > Deinococcota > Truepera)
Derived from the reference map by orthology, which does not show that the pathway is active here.
Class: Metabolism > Biosynthesis of other secondary metabolites

Streptomycin is an aminocyclitol-aminoglycoside antibiotic produced by Streptomyces griseus. Streptomycin consists of aminocyclitol (streptidine), 6-deoxyhexose (streptose), and N-methyl-L-glucosamine moieties, which are formed by independent biosynthetic pathways. All of the moieties are derived from D-glucose. The streptidine moiety is synthesized via myo-inositol, which is then oxidized at C-1 and transaminated to give scyllo-inosamine. After phosphorylation, the compound is transamidinated by arginine. The same procedure is repeated at the C-3 position. The streptose moiety is made from D-glucose via a dTDP-glucose pathway. The exact biosynthetic route for the N-methyl-L-glucosamine moiety is unknown, though the biosynthetic gene cluster have been proposed.

## dTDP-L-Rha biosynthesis, Glc-1P => dTDP-L-Rha (module M00793, complete in this genome)
(1) D-Glucose 1-phosphate => dTDP-glucose. dTTP + D-Glucose 1-phosphate <=> Diphosphate + dTDP-glucose (R02328, EC 2.7.7.24). Catalysed by glucose-1-phosphate thymidylyltransferase: Trad_2865.
(2) dTDP-glucose => dTDP-4-oxo-6-deoxy-D-glucose. dTDP-glucose <=> dTDP-4-oxo-6-deoxy-D-glucose + H2O (R06513, EC 4.2.1.46). Catalysed by dTDP-glucose 4,6-dehydratase: Trad_2869.
(3) dTDP-4-oxo-6-deoxy-D-glucose <=> dTDP-4-dehydro-beta-L-rhamnose (R06514, EC 5.1.3.13). Catalysed by dTDP-4-dehydrorhamnose 3,5-epimerase: Trad_2868.
(4) dTDP-4-dehydro-beta-L-rhamnose => dTDP-L-rhamnose. dTDP-L-rhamnose + NADP+ <=> dTDP-4-dehydro-beta-L-rhamnose + NADPH + H+ (R02777, EC 1.1.1.133). Catalysed by dTDP-4-dehydrorhamnose reductase: Trad_2867.

## Further reactions
  D-Glucose 1-phosphate <=> D-Glucose 6-phosphate (R08639, EC 5.4.2.2). Catalysed by phosphoglucomutase: Trad_0749.
  1D-myo-Inositol 3-phosphate => myo-Inositol. 1D-myo-Inositol 3-phosphate + H2O <=> myo-Inositol + Orthophosphate (R01187, EC 3.1.3.25). Catalysed by myo-inositol-1(or 4)-monophosphatase: Trad_2759.
  myo-Inositol => 2,4,6/3,5-Pentahydroxycyclohexanone. myo-Inositol + NAD+ <=> 2,4,6/3,5-Pentahydroxycyclohexanone + NADH + H+ (R01183, EC 1.1.1.18). Catalysed by myo-inositol 2-dehydrogenase / D-chiro-inositol 1-dehydrogenase: Trad_0842, Trad_1231.
  D-Glucose => D-Glucose 6-phosphate. ATP + D-Glucose <=> ADP + D-Glucose 6-phosphate (R00299, EC 2.7.1.2). Catalysed by glucokinase: Trad_1474.

## Compounds on the reference map, across all species
D-Glucose; D-Glucose 6-phosphate; D-Glucose 1-phosphate; myo-Inositol; Streptomycin; dTDP-4-dehydro-beta-L-rhamnose; 2,4,6/3,5-Pentahydroxycyclohexanone; dTDP-glucose; Streptidine 6-phosphate; Streptomycin 6-phosphate; 1-Amino-1-deoxy-scyllo-inositol; Dihydrostreptomycin 6-phosphate; 1-Amino-1-deoxy-scyllo-inositol 4-phosphate; 1-Guanidino-1-deoxy-scyllo-inositol 4-phosphate; 1D-1-Guanidino-3-amino-1,3-dideoxy-scyllo-inositol; dTDP-L-rhamnose; dTDP-L-dihydrostreptose; 1D-myo-Inositol 3-phosphate; 1-Guanidino-1-deoxy-scyllo-inositol; 1D-1-Guanidino-1-deoxy-3-dehydro-scyllo-inositol; O-(1->4)-alpha-L-Dihydrostreptosyl-streptidine 6-phosphate; NDP-N-methyl-L-glucosamine; N1-Amidinostreptamine 6-phosphate; dTDP-4-oxo-6-deoxy-D-glucose

## Modules complete in this genome
  dTDP-L-Rha biosynthesis, Glc-1P => dTDP-L-Rha (M00793)

## Drugs
  Streptomycin (INN)

## Related pathways
  Polyketide sugar unit biosynthesis
